Organism: Polaribacter glomeratus. Proteins placed by automatic annotation (unreviewed entries).

Sub-pathway: S-adenosyl-L-methionine from L-methionine
Step 1 of 1: methionine adenosyltransferase (EC 2.5.1.6). Genes: metK (BTO16_09605, A0A2S7WZ31)
  L-methionine + ATP + H2O = S-adenosyl-L-methionine + phosphate + diphosphate [RHEA:21080]

Pathway: S-adenosyl-L-methionine biosynthesis (amino-acid biosynthesis) in Polaribacter glomeratus.
